One subsystem of Gut microbiome atlas model msp_0623, a genome-scale metabolic model of Erysipelatoclostridium sp2 (metagenomic species pangenome msp_0623): 8 reactions.
The model file names no subsystems; reactions are grouped by the subsystem or pathway that their identifiers have in BiGG, VMH, KEGG or MetaCyc, so a group may be only a fragment of its pathway.

1. UDP-N-acetylmuramoyl-L-alanyl-D-glutamyl-L-lysine:alanyl-D-alanine, EC 6.3.2.10
   ATP + Ala-Ala + UDP-N-acetylmuramoyl-L-alanyl-D-glutamyl-L-lysine => ADP + Phosphate + H+ + UDP-N-acetylmuramoyl-L-alanyl-D-glutamyl-L-lysyl-D-alanyl-D-alanine  (cytosol)

2. UDP-N-acetylmuramoyl-L-alanyl-D-glutamyl-L-lysine:alanyl-D-alanine, EC 6.3.2.10
   ATP + Ala-Ala + UDP-N-acetylmuramoyl-L-alanyl-gamma-D-glutamyl-L-lysine => ADP + Phosphate + H+ + UDPMurAc(oyl-L-Ala-D-gamma-Glu-L-Lys-D-Ala-D-Ala)  (cytosol)

3. UDPMurAc(oyl-L-Ala-D-gamma-Glu-L-Lys-D-Ala-D-Ala):undecaprenyl-, EC 2.7.8.13
   Undecaprenylphosphate + UDPMurAc(oyl-L-Ala-D-gamma-Glu-L-Lys-D-Ala-D-Ala) <=> UMP + MurAc(oyl-L-Ala-D-gamma-Glu-L-Lys-D-Ala-D-Ala)-diphospho- undecaprenol  (cytosol)

4. UDPMurAc(oyl-L-Ala-D-gamma-Glu-L-Lys-D-Ala-D-Ala):undecaprenyl-, EC 2.7.8.13
   Undecaprenylphosphate + UDP-N-acetylmuramoyl-L-alanyl-D-glutamyl-6-carboxy-L-lysyl-D-alanyl- D-alanine <=> UMP + Undecaprenyl-diphospho-N-acetylmuramoyl-L-alanyl-D-glutamyl-meso-2-6-diaminopimeloyl-D-alanyl-D-alanine  (cytosol)

5. UDP-N-acetylglucosamine-N-acetylmuramyl-(pentapeptide)pyrophosphoryl-undecaprenol N-acetylglucosamine transferase, EC 2.4.1.227
   UDP-N-acetylglucosamine + Undecaprenyl-diphospho-N-acetylmuramoyl-L-alanyl-D-glutamyl-meso-2-6-diaminopimeloyl-D-alanyl-D-alanine <=> UDP + Undecaprenyl-diphospho-N-acetylmuramoyl--N-acetylglucosamine-L-ala-D-glu-meso-2-6-diaminopimeloyl-D-ala-D-ala  (cytosol)

6. UDP-N-acetylglucosamine-N-acetylmuramyl-(pentapeptide)pyrophosphoryl-undecaprenol N-acetylglucosamine transferase, EC 2.4.1.227
   UDP-N-acetylglucosamine + MurAc(oyl-L-Ala-D-gamma-Glu-L-Lys-D-Ala-D-Ala)-diphospho- undecaprenol <=> UDP + Undecaprenyl-diphospho-N-acetylmuramoyl-(N-acetylglucosamine)-L-alanyl-gamma-D-glutamyl-L-lysyl-D-alanyl-D-alanine  (cytosol)

7. Undecaprenyl-diphospho-N-acetylmuramoyl-(N-acetylglucosamine)-, EC 6.3.1.2
   ATP + NH3 + Undecaprenyl-diphospho-N-acetylmuramoyl-(N-acetylglucosamine)-L-alanyl-gamma-D-glutamyl-L-lysyl-D-alanyl-D-alanine => ADP + Phosphate + H+ + Undecaprenyl-diphospho-N-acetylmuramoyl-(N-acetylglucosamine)-L-alanyl-D-isoglutaminyl-L-lysyl-D-alanyl-D-alanine  (cytosol)

8. Undecaprenyl-diphosphate phosphohydrolase, EC 3.6.1.27
   H2O + Bactoprenyl diphosphate => Phosphate + H+ + Undecaprenylphosphate  (cytosol)

Subsystem: Peptidoglycan biosynthesis